Organism: Acidovorax carolinensis. Proteins placed by automatic annotation (unreviewed entries).

Sub-pathway: 2-oxobutanoate from L-threonine
Step 1 of 1: threonine ammonia-lyase (EC 4.3.1.19). Genes: ilvA (CBP34_03095, A0A240U0C8), ilvA (CBP36_03570, A0A240UAI1)
  L-threonine = 2-oxobutanoate + NH4(+) [RHEA:22108]

Sub-pathway: L-isoleucine from 2-oxobutanoate
Step 1 of 4: acetolactate synthase (EC 2.2.1.6). Genes: CBP36_12555 (A0A240TT11), CBP34_12450 (A0A240U4H4), CBP36_12560 (A0A240UDI9)
  2 pyruvate + H(+) = (2S)-2-acetolactate + CO2 [RHEA:25249]
Step 2 of 4: ketol-acid reductoisomerase (NADP(+)) (EC 1.1.1.86); ketol-acid reductoisomerase [NAD(P)(+)] (EC 1.1.1.383). Genes: ilvC (CBP34_12440, A0A240TUH4)
  (2R)-2,3-dihydroxy-3-methylbutanoate + NADP(+) = (2S)-2-acetolactate + NADPH + H(+) [RHEA:22068]
  (2R,3R)-2,3-dihydroxy-3-methylpentanoate + NADP(+) = (S)-2-ethyl-2-hydroxy-3-oxobutanoate + NADPH + H(+) [RHEA:13493]
Step 3 of 4: dihydroxy-acid dehydratase (EC 4.2.1.9). Genes: ilvD (CBP36_08130, A0A240UCP3)
  (2R)-2,3-dihydroxy-3-methylbutanoate = 3-methyl-2-oxobutanoate + H2O [RHEA:24809]
  (2R,3R)-2,3-dihydroxy-3-methylpentanoate = (S)-3-methyl-2-oxopentanoate + H2O [RHEA:27694]
Step 3 of 4: dihydroxy-acid dehydratase (EC 4.2.1.9). Genes: ilvD (CBP34_07460, A0A240U2A1), ilvD (CBP36_08125, A0A240UBD5)
  (2R,3R)-2,3-dihydroxy-3-methylpentanoate = (S)-3-methyl-2-oxopentanoate + H2O [RHEA:27694]
  (2R)-2,3-dihydroxy-3-methylbutanoate = 3-methyl-2-oxobutanoate + H2O [RHEA:24809]
Step 4 of 4: branched-chain-amino-acid transaminase (EC 2.6.1.42). Genes: ilvE (CBP36_01060, A0A240U7Z7)
  L-leucine + 2-oxoglutarate = 4-methyl-2-oxopentanoate + L-glutamate [RHEA:18321]
  L-valine + 2-oxoglutarate = 3-methyl-2-oxobutanoate + L-glutamate [RHEA:24813]
  L-isoleucine + 2-oxoglutarate = (S)-3-methyl-2-oxopentanoate + L-glutamate [RHEA:24801]
Step 4 of 4: branched-chain-amino-acid transaminase (EC 2.6.1.42). Genes: ilvE (CBP34_00965, A0A240TY48)
  L-isoleucine + 2-oxoglutarate = (S)-3-methyl-2-oxopentanoate + L-glutamate [RHEA:24801]
  L-valine + 2-oxoglutarate = 3-methyl-2-oxobutanoate + L-glutamate [RHEA:24813]
  L-leucine + 2-oxoglutarate = 4-methyl-2-oxopentanoate + L-glutamate [RHEA:18321]

Not placed at a step:
Other members. Genes: CBP34_12445 (A0ACD6B1B6), ilvC (CBP36_12550, A0ACD6B1I4)

Pathway: L-isoleucine biosynthesis (amino-acid biosynthesis) in Acidovorax carolinensis.
